Phosphate and sulfur in Blastococcus saxobsidens DD2
Subsystem of EMBL GEMs Blastococcus saxobsidens DD2, a genome-scale metabolic model of Blastococcus saxobsidens DD2. It holds 4 reactions and 1 gene.
The model file names no subsystems; reactions are grouped by the subsystem or pathway that their identifiers have in BiGG, VMH, KEGG or MetaCyc, so a group may be only a fragment of its pathway.

1. FmnRD dependent monooxygenase  methanesulfonate (FDMO_1)
   Methanesulfonate + O2 + Flavin mononucleotide reduced → Formaldehyde + FMN + H+ + H2O + Sulfite  (cytosol)
   Genes: WP_051004957.1

2. Sulfite reductase  NADPH2 (SULR_1), EC 1.8.1.2
   4 H+ + 3 NADPH + Sulfite → 3 H2O + Hydrogen sulfide + 3 NADP+  (cytosol)

3. FMN dependent monooxygenase  hexanesulfonate (FDMO3_1)
   O2 + Flavin mononucleotide reduced + Hexanesulfonate → FMN + H+ + H2O + Sulfite + Hexanal  (cytosol)
   Genes: WP_051004957.1

4. FMN dependent monooxygenase  taurine (FDMO4_1)
   O2 + Taurine + Flavin mononucleotide reduced → FMN + H+ + H2O + Sulfite + Aminoacetaldehyde  (cytosol)
   Genes: WP_051004957.1